One subsystem of Kluyveromyces_marxianus (Yeast-Species-GEMs, models), a genome-scale metabolic model of Kluyveromyces marxianus: 11 reactions and 12 genes.

1. acid phosphatase (secreted), EC 3.1.3.2
   FMN + H2O -> phosphate + riboflavin  (extracellular)
   Genes: PHO5 or PHO11 or PHO3 or PHO12

2. adenylate kinase, EC 2.7.4.3
   AMP + ATP -> 2 ADP  (cytoplasm)
   Genes: FAP7 or ADK1

3. alkaline phosphatase (dihydroneopterin), EC 3.1.3.1, 3.1.3.54, 3.1.7.6
   7,8-dihydroneopterin 3'-triphosphate + 3 H2O -> 7,8-dihydroneopterin + 2 H+ + 3 phosphate  (cytoplasm)
   Genes: PHO8

4. hydroxyethylthiazole kinase, EC 2.5.1.3, 2.7.1.50
   5-(2-hydroxyethyl)-4-methylthiazole + ATP -> 4-methyl-5-(2-phosphonooxyethyl)thiazole + ADP + H+  (cytoplasm)
   Genes: THI6

5. thiamine-phosphate diphosphorylase, EC 2.5.1.3, 2.7.1.50
   4-amino-2-methyl-5-diphosphomethylpyrimidine + 4-methyl-5-(2-phosphonooxyethyl)thiazole + H+ -> diphosphate + TMP  (cytoplasm)
   Genes: THI6

6. hydroxymethylpyrimidine kinase (ATP), EC 2.7.1.49, 2.7.4.7
   4-amino-5-hydroxymethyl-2-methylpyrimidine + ATP -> 4-amino-2-methyl-5-phosphomethylpyrimidine + ADP + H+  (cytoplasm)
   Genes: THI20 or THI21 or THI22

7. phosphomethylpyrimidine kinase, EC 2.7.1.49, 2.7.4.7
   4-amino-2-methyl-5-phosphomethylpyrimidine + ATP -> 4-amino-2-methyl-5-diphosphomethylpyrimidine + ADP  (cytoplasm)
   Genes: THI20 or THI21 or THI22

8. thiamin diphosphatase, EC 3.1.3.2
   2 H2O + TDP -> H+ + 2 phosphate + thiamine  (extracellular)
   Genes: PHO3

9. thiamin phosphatase, EC 3.1.3.2
   H2O + TMP -> phosphate + thiamine  (extracellular)
   Genes: PHO3

10. thiamine diphosphokinase, EC 2.7.6.2
   ATP + thiamine -> AMP + H+ + TDP  (cytoplasm)
   Genes: THI80

11. thiamine-diphosphate kinase, EC 2.7.6.2
   ATP + TDP -> ADP + thiamine(1+) triphosphate(4-)  (cytoplasm)
   Genes: THI80

Genes: PHO5, PHO11, PHO3, PHO12, FAP7, ADK1, PHO8, THI6, THI20, THI21, THI22, THI80

Subsystem: Thiamine metabolism